# RNA biosynthesis > RNA polymerase II-dependent transcription > transcription co-activation > TFIId complex > component HAF/TAF1

Organism: Triticum dicoccoides
Source: MapMan bin assignment (PLAZA 5.0)

Genes assigned to this bin (5):
TRIDC7AG072340, LOC119330054, TRIDC7BG068470, LOC119337533, TRIDC7AG072350

Identifier: 15.3.4.2.2
Parent bin: RNA biosynthesis > RNA polymerase II-dependent transcription > transcription co-activation > TFIId complex
